# cytl1
Organism: Danio rerio

Receptors in cell-cell communication lists:
1. ccr11.1: listed by ConnectomeDB2025; inferred from the human pair; PMID 27084102